Fatty acid biosynthesis in Bremerella alba

Class: Lipid metabolism. Proteins placed by automatic annotation (unreviewed entries).

Member: beta-ketoacyl-[acyl-carrier-protein] synthase III (EC 2.3.1.180). Genes: fabH_1 (HOV93_03230, A0A7V8V1F5)
  malonyl-[ACP] + acetyl-CoA + H(+) = 3-oxobutanoyl-[ACP] + CO2 + CoA [RHEA:12080]
Member: 3-oxoacyl-[acyl-carrier-protein] reductase (EC 1.1.1.100). Genes: fabG_7 (HOV93_30630, A0A7V9A7Z4)
  a (3R)-hydroxyacyl-[ACP] + NADP(+) = a 3-oxoacyl-[ACP] + NADPH + H(+) [RHEA:17397]
Member: beta-ketoacyl-[acyl-carrier-protein] synthase I (EC 2.3.1.41); beta-ketoacyl-[acyl-carrier-protein] synthase II (EC 2.3.1.179). Genes: fabF_1 (HOV93_04620, A0A7V8V1P0), fabF_5 (HOV93_30610, A0A7V8V6P2)
  a fatty acyl-[ACP] + malonyl-[ACP] + H(+) = a 3-oxoacyl-[ACP] + holo-[ACP] + CO2 [RHEA:22836]
  (9Z)-hexadecenoyl-[ACP] + malonyl-[ACP] + H(+) = 3-oxo-(11Z)-octadecenoyl-[ACP] + holo-[ACP] + CO2 [RHEA:55040]
Other members. Genes: acpP_4 (HOV93_30620, A0A7V8V6P6), accB (HOV93_31830, A0A7V8V6W6), acpP_1 (HOV93_04650, A0A7V9A5W5), acpP_2 (HOV93_10240, A0A7V9A6E8)
